A KEGG organism pathway
Organism: Gorilla gorilla gorilla (western lowland gorilla) (Eukaryotes > Animals > Mammals > Primates)
Projected from a reference pathway through KEGG orthologs, so not all of it need apply to this organism.

## Interactions and regulation (reference wiring, genes placed by orthology)
- [Protein]-N(epsilon)-(carboxymethyl)lysine/[Protein]-N(epsilon)-(carboxyethyl)lysine/[Protein]-pyrraline activates OLR1 and AGER.
- AGER indirectly activates Hydrogen peroxide/Superoxide.
- AGER indirectly activates the complex of RAC1 + NOX1/CYBB + CYBA + NCF1 + NCF2 + NCF4.
- The complex of RAC1 + NOX1/CYBB + CYBA + NCF1 + NCF2 + NCF4 activates Hydrogen peroxide/Superoxide.
- Hydrogen peroxide/Superoxide indirectly activates SRC.
- SRC activates RAC1, CDC42/101128843 [CDC42] and HRAS/KRAS/NRAS.
- SRC indirectly activates JAK2.
- JAK2 activates STAT3 by phosphorylation.
- HRAS/KRAS/NRAS activates MAPK1/MAPK3 and MAPK12 group (MAPK12, MAPK11, MAPK13, MAPK14).
- MAPK12 group indirectly activates NFKB1/RELA.
- NFKB1/RELA represses expression of NOS3 and BCL2.
- NFKB1/RELA activates SELE, SELP, ICAM1, VCAM1, CXCL8, MMP1/MMP3/MMP9, FAS, IL1B, IL6 and TNF.
- MAPK1/MAPK3 indirectly activates NFKB1/RELA.
- CDC42/101128843 [CDC42] activates MAP2K4/MAP2K7/101154090 [MAP2K4] and MAP2K3/MAP2K6.
- MAP2K3/MAP2K6 activates MAPK12 group by phosphorylation.
- MAP2K4/MAP2K7/101154090 [MAP2K4] activates MAPK9/MAPK8/MAPK10 by phosphorylation.
- MAPK9/MAPK8/MAPK10 activates FOS/JUN by phosphorylation.
- FOS/JUN induces expression of ICAM1 and CXCL8.
- RAC1 activates MAP2K4/MAP2K7/101154090 [MAP2K4] and MAP2K3/MAP2K6.
- OLR1 activates ROCK2.
- OLR1 binds ARHGEF1.
- OLR1 indirectly activates MAPK9/MAPK8/MAPK10, PRKCA and the complex of RAC1 + NOX1/CYBB + CYBA + NCF1 + NCF2 + NCF4.
- ARHGEF1 activates MMP1 and RHOA.
- MMP1 activates RHOA.
- RHOA activates ROCK2.
- ROCK2 inhibits NOS3 by phosphorylation.
- PRKCA indirectly activates POU2F2/POU2F1/POU2F3.
- POU2F2/POU2F1/POU2F3 induces expression of OLR1, CD40 and CD40LG.
- POU2F2/POU2F1/POU2F3 represses expression of CYP1A1 group (CYP1A1, CYP2B6, CYP2C8, CYP2C9, CYP2J2, 101146638 [CYP2A6]).
- MAPK9/MAPK8/MAPK10 indirectly inhibits SOD2.
- PIK3CA group (PIK3CA, PIK3CD, PIK3CB, PIK3R1, PIK3R2, PIK3R3) activates Phosphatidylinositol-3,4,5-trisphosphate.
- Phosphatidylinositol-3,4,5-trisphosphate activates AKT2/AKT3/AKT1.
- AKT2/AKT3/AKT1 activates BCL2L1 and BCL2.
- AKT2/AKT3/AKT1 activates NOS3 by phosphorylation.
- AKT2/AKT3/AKT1 inhibits BAX and BAD by phosphorylation.
- HSPD1 group (HSPD1, HSPA1A, HSPA1L, HSPA8, HSPA6, HSPA2, HSPA4, HSP90AB1, HSP90AA1, HSP90B1, 101150049 [groEL], 115931220 [groEL], 101131586 [HSPA1_6_8], 115936257 [HSP90A], 109029337 [HSP90A], 101143886 [HSP90B]) activates TLR2.
- TLR2 activates the complex of MYD88 + TIRAP.
- NCF1 indirectly activates Hydrogen peroxide/Superoxide.
- LBP binds CD14.
- CD14 activates TLR4.
- TLR4 activates the complex of MYD88 + TIRAP and TICAM2.
- TICAM2 activates TICAM1.
- TICAM1 activates the complex of TRAF3 + MIB2/MIB1.
- The complex of TRAF3 + MIB2/MIB1 activates TANK.
- TANK activates the complex of TBK1 + IKBKE.
- The complex of TBK1 + IKBKE activates IRF7 and IRF3 by phosphorylation.
- IRF7 induces expression of IFNA8 group (IFNA8, IFNA6, IFNA2, IFNA21, IFNB1, 101139336 [IFNA], 101140412 [IFNA], 101142673 [IFNA], 101141543 [IFNA], 101138981 [IFNA], 101139713 [IFNA], 115935827 [IFNA], 115935829 [IFNA], 115935831 [IFNA], 115935832 [IFNA], 115935833 [IFNA], 115935834 [IFNA], 134756937 [IFNA]).
- IRF3 induces expression of IFNA8 group.
- LY96 binds TLR4.
- MYD88 activates the complex of IRAK1 + TRAF6 + IRAK4.
- TRAF6 activates the complex of MAP3K7 + TAB1 + TAB2.
- MAP3K7 activates CHUK group (CHUK, IKBKB, IKBKG, 115932121 [IKBKG]), MAP2K3/MAP2K6 and MAP2K4/MAP2K7/101154090 [MAP2K4] by phosphorylation.
- CHUK group phosphorylates NFKBIA.
- NFKB1/RELA induces expression of SELE, SELP, ICAM1, VCAM1, CXCL8, MMP1/MMP3/MMP9, FAS, IL1B, IL6 and TNF.
- CD36 binds LYN.
- LYN activates PTK2 and VAV2/VAV1/VAV3.
- VAV2/VAV1/VAV3 activates RAC1.
- RAC1 activates the complex of NOX1/CYBB + CYBA + NCF1 + NCF2 + NCF4.
- The complex of PPARG + RXRA/RXRB/RXRG induces expression of CD36 and PPARG.
- TLR2/TLR4/TLR6 activates the complex of MYD88 + TIRAP.
- TLR2/TLR4/TLR6 indirectly activates MAPK1/MAPK3.
- MAPK1/MAPK3 indirectly activates RAP1A/RAP1B.
- RAP1A/RAP1B activates RAC1.
- OLR1 indirectly activates the complex of NOX1/CYBB + CYBA + NCF1 + NCF2 + NCF4.
- CYBA activates Hydrogen peroxide/Superoxide.
- Hydrogen peroxide/Superoxide indirectly activates NFKB1/RELA.
- NFKB1/RELA induces expression of CCL5, CCL3/101139671 [CCL3]/129533794 [CCL3], CXCL1/CXCL3/101134092 [CXCL1_2_3], IL12A/IL12B, NLRP3, IL18 and OLR1.
- MYD88 activates the complex of IRAK1 + TRAF6 + IRAK4.
- Calcium cation activates CAMK2D group (CAMK2D, CAMK2A, CAMK2B, CAMK2G).
- CAMK2D group indirectly activates Hydrogen peroxide.
- TRAF6 activates the complex of MAP3K7 + TAB1 + TAB2.
- The complex of MAP3K7 + TAB1 + TAB2 activates CHUK group by phosphorylation.
- NFKBIA dissociates from NFKB1/RELA.
- HSPA5 inhibits ATF6, EIF2AK3 and ERN1.
- ERN1 activates TRAF2.
- TRAF2 activates MAP3K7, MAP3K5 and XBP1.
- MAP3K5 activates MAPK9/MAPK8/MAPK10 by phosphorylation.
- MAP3K7 indirectly activates NFKB1/RELA.
- EIF2AK3 activates EIF2S1.
- EIF2S1 activates ATF4/101153927 [ATF4].
- ATF4/101153927 [ATF4] induces expression of DDIT3.
- DDIT3 induces expression of ERO1A.
- ERO1A indirectly activates ITPR1.
- NLRP3 binds PYCARD.
- PYCARD binds 101136563 [CASP1].
- 101136563 [CASP1] activates 101136563 [CASP1].
- 101136563 [CASP1] activates IL1B and IL18.
- TNFSF10 activates TNFRSF10A/TNFRSF10B.
- TNFRSF10A/TNFRSF10B indirectly activates CASP8.
- CASP8 activates BID, CASP6, CASP3 and CASP7.
- VLDLR activates PIK3CA group.
- Phosphatidylinositol-3,4,5-trisphosphate activates PDPK1/101147811 [PDPK1] and PLCB2 group (PLCB2, PLCB1, PLCB3, PLCB4, PLCG1).
- PLCB2 group activates D-myo-Inositol 1,4,5-trisphosphate.
- PDPK1/101147811 [PDPK1] activates AKT2/AKT3/AKT1.
- AKT2/AKT3/AKT1 inhibits GSK3B by phosphorylation.
- GSK3B inhibits NFATC1/NFATC2/NFATC3 by phosphorylation.
- Calcium cation binds CALML3 group (CALML3, CALML5, CALML4, CALM2, CALM1, CALM3, CALML6, 101140627 [CALM]).
- CALML3 group activates PPP3CA group (PPP3CA, PPP3CC, PPP3CB, PPP3R2, PPP3R1).
- PPP3CA group activates NFATC1/NFATC2/NFATC3 by dephosphorylation.
- TNF activates TNFRSF1A.
- TNFRSF1A indirectly activates CASP8.
- FASLG activates FAS.
- FAS indirectly activates CASP8.
- OLR1 indirectly inhibits BCL2.
- OLR1 indirectly induces expression of BAX.
- BCL2 inhibits BAX.
- CYCS group (CYCS, 101152462 [CYC], 101129170 [CYC], 109025909 [CYC], 109027916 [CYC], 115932158 [CYC], 101146129 [CYC], 129524120 [CYC], 129527250 [CYC], 129526436 [CYC], 129526136 [CYC], 115933428 [CYC], 109023149 [CYC]) activates CASP9.
- CYCS group binds APAF1.
- CASP9 activates CASP6, CASP3 and CASP7.

## Genes
- APOB (101132618): apolipoprotein B-100 [K14462]
- APOA4 (101136927): apolipoprotein A-IV [K08760]
- APOA1 (101137897): apolipoprotein A-I [K08757]
- LDLR (101124590): low-density lipoprotein receptor isoform X1 [K12473]
- OLR1 (101126233): oxidized low-density lipoprotein receptor 1 [K08763]
- ARHGEF1 (101131951): rho guanine nucleotide exchange factor 1 isoform X1 [K12330]
- MMP1 (101131051): interstitial collagenase [K01388; EC 3.4.24.7]
- RHOA (101134778): transforming protein RhoA [K04513]
- ROCK2 (101134988): rho-associated protein kinase 2 [K17388; EC 2.7.11.39]
- NOS3 (101128007): nitric oxide synthase, endothelial isoform X1 [K13242; EC 1.14.13.39]
- PIK3CA (101143811): phosphatidylinositol 4,5-bisphosphate 3-kinase catalytic subunit alpha isoform [K00922; EC 2.7.1.153]
- PIK3CD (101146434): phosphatidylinositol 4,5-bisphosphate 3-kinase catalytic subunit delta isoform isoform X1 [K00922; EC 2.7.1.153]
- PIK3CB (101152123): phosphatidylinositol 4,5-bisphosphate 3-kinase catalytic subunit beta isoform [K00922; EC 2.7.1.153]
- PIK3R1 (101130978): phosphatidylinositol 3-kinase regulatory subunit alpha isoform X2 [K02649]
- PIK3R2 (101135298): phosphatidylinositol 3-kinase regulatory subunit beta [K02649]
- PIK3R3 (101129336): phosphatidylinositol 3-kinase regulatory subunit gamma isoform X1 [K02649]
- AKT2 (101137723): RAC-beta serine/threonine-protein kinase isoform X1 [K04456; EC 2.7.11.1]
- AKT3 (101138019): RAC-gamma serine/threonine-protein kinase [K04456; EC 2.7.11.1]
- AKT1 (129526696): RAC-alpha serine/threonine-protein kinase [K04456; EC 2.7.11.1]
- BAX (101152769): apoptosis regulator BAX isoform X3 [K02159]
- BAD (101151128): bcl2-associated agonist of cell death [K02158]
- BCL2L1 (101142025): bcl-2-like protein 1 isoform X1 [K04570]
- BCL2 (101136123): apoptosis regulator Bcl-2 [K02161]
- MAPK9 (101152026): mitogen-activated protein kinase 9 isoform X1 [K04440; EC 2.7.11.24]
- MAPK8 (101124033): mitogen-activated protein kinase 8 isoform X2 [K04440; EC 2.7.11.24]
- MAPK10 (101133141): mitogen-activated protein kinase 10 isoform X1 [K04440; EC 2.7.11.24]
- SOD2 (101146178): superoxide dismutase [Mn], mitochondrial [K04564; EC 1.15.1.1]
- PRKCA (101124828): protein kinase [K02677; EC 2.7.11.13]
- POU2F2 (101139434): POU domain, class 2, transcription factor 2 isoform X20 [K09364]
- POU2F1 (101134981): POU domain, class 2, transcription factor 1 isoform X1 [K09364]
- POU2F3 (101147181): POU domain, class 2, transcription factor 3 isoform X1 [K09364]
- CD40 (101126651): tumor necrosis factor receptor superfamily member 5 isoform X2 [K03160]
- CD40LG (101152672): CD40 ligand isoform X1 [K03161]
- CYP1A1 (101129522): cytochrome P450 1A1 [K07408; EC 1.14.14.1]
- 101146638: cytochrome P450 2A6 isoform X1 [K17683; EC 1.14.14.-]
- CYP2B6 (101151678): cytochrome P450 2B6 [K17709; EC 1.14.14.-]
- CYP2C8 (101127173): cytochrome P450 2C8 [K17718; EC 1.14.14.1]
- CYP2C9 (101126456): cytochrome P450 2C9 [K17719; EC 1.14.14.51, 1.14.14.52, 1.14.14.53, 1.14.14.-]
- CYP2J2 (101148349): cytochrome P450 2J2 [K07418; EC 1.14.14.1, 1.14.14.73, 1.14.14.74, 1.14.14.75]
- AGER (101150956): advanced glycosylation end product-specific receptor isoform X2 [K19722]
- NOX1 (101129463): NADPH oxidase 1 isoform X1 [K08008]
- CYBB (101144859): cytochrome b-245 heavy chain [K21421; EC 1.-.-.-]
- NCF1 (101154464): neutrophil cytosol factor 1 [K08011]
- CYBA (101141497): cytochrome b-245 light chain [K08009]
- NCF2 (101133476): neutrophil cytosol factor 2 [K08010]
- NCF4 (101135662): neutrophil cytosol factor 4 isoform X2 [K08012]
- RAC1 (101135430): ras-related C3 botulinum toxin substrate 1 [K04392]
- SRC (101153251): proto-oncogene tyrosine-protein kinase Src [K05704; EC 2.7.10.2]
- JAK2 (101149427): tyrosine-protein kinase JAK2 isoform X1 [K04447; EC 2.7.10.2]
- STAT3 (101135038): signal transducer and activator of transcription 3 isoform X1 [K04692]
- CDC42 (101124029): cell division control protein 42 homolog isoform X1 [K04393]
- 101128843: cell division control protein 42 homolog [K04393]
- 101154090: dual specificity mitogen-activated protein kinase kinase 4 [K04430; EC 2.7.12.2]
- MAP2K4 (101143954): dual specificity mitogen-activated protein kinase kinase 4 isoform X1 [K04430; EC 2.7.12.2]
- MAP2K7 (101124339): dual specificity mitogen-activated protein kinase kinase 7 isoform X4 [K04431; EC 2.7.12.2]
- FOS (101127590): proto-oncogene c-Fos [K04379]
- JUN (101145729): transcription factor AP-1 [K04448]
- ICAM1 (101127502): intercellular adhesion molecule 1 precursor [K06490]
- CXCL8 (101130732): interleukin-8 [K10030]
- MAP2K3 (101145420): dual specificity mitogen-activated protein kinase kinase 3 isoform X1 [K04432; EC 2.7.12.2]
- MAP2K6 (101142374): dual specificity mitogen-activated protein kinase kinase 6 [K04433; EC 2.7.12.2]
- MAPK12 (101134492): mitogen-activated protein kinase 12 isoform X1 [K04441; EC 2.7.11.24]
- MAPK11 (101134843): mitogen-activated protein kinase 11 [K04441; EC 2.7.11.24]
- MAPK13 (101148438): mitogen-activated protein kinase 13 isoform X3 [K04441; EC 2.7.11.24]
- MAPK14 (101152640): mitogen-activated protein kinase 14 isoform X1 [K04441; EC 2.7.11.24]
- HRAS (101136425): GTPase HRas isoform X1 [K02833]
- KRAS (101144039): GTPase KRas isoform X1 [K07827]
- NRAS (101146562): GTPase NRas [K07828]
- MAPK1 (101140164): mitogen-activated protein kinase 1 [K04371; EC 2.7.11.24]
- MAPK3 (101135988): LOW QUALITY PROTEIN: mitogen-activated protein kinase 3 [K04371; EC 2.7.11.24]
- RELA (101150285): transcription factor p65 [K04735]
- NFKB1 (101153465): nuclear factor NF-kappa-B p105 subunit isoform X1 [K02580]
- SELE (101148956): E-selectin [K06494]
- SELP (101148237): P-selectin isoform X3 [K06496]
- VCAM1 (101152201): vascular cell adhesion protein 1 [K06527]
- MMP3 (101131989): stromelysin-1 [K01394; EC 3.4.24.17]
- MMP9 (101138361): matrix metalloproteinase-9 [K01403; EC 3.4.24.35]
- FAS (101152441): tumor necrosis factor receptor superfamily member 6 isoform X3 [K04390]
- IL1B (101130571): interleukin-1 beta [K04519]
- IL6 (101151687): interleukin-6 isoform X1 [K05405]
- TNF (129534132): tumor necrosis factor [K03156]
- HSPD1 (101147788): 60 kDa heat shock protein, mitochondrial [K04077; EC 5.6.1.7]
- 101150049: LOW QUALITY PROTEIN: 60 kDa heat shock protein, mitochondrial-like [K04077; EC 5.6.1.7]
- 115931220: LOW QUALITY PROTEIN: 60 kDa heat shock protein, mitochondrial-like [K04077; EC 5.6.1.7]
- HSPA1A (101134225): heat shock 70 kDa protein 1 [K03283]
- HSPA1L (101135640): heat shock 70 kDa protein 1-like isoform X2 [K03283]
- HSPA8 (101128042): heat shock cognate 71 kDa protein [K03283]
- 101131586: heat shock 70 kDa protein 1 [K03283]
- HSPA6 (115932977): heat shock 70 kDa protein 6 [K03283]
- HSPA2 (101147203): heat shock-related 70 kDa protein 2 [K03283, K26598]
- HSPA4 (101148292): heat shock 70 kDa protein 4 [K09489]
- HSP90AB1 (101143849): heat shock protein HSP 90-beta [K04079]
- HSP90AA1 (109025530): heat shock protein HSP 90-alpha [K04079]
- 115936257: LOW QUALITY PROTEIN: heat shock protein HSP 90-alpha-like [K04079]
- 109029337: heat shock protein HSP 90-beta-like [K04079]
- HSP90B1 (101127820): endoplasmin [K09487]
- 101143886: endoplasmin-like [K09487]
- TLR2 (101128447): toll-like receptor 2 precursor [K10159]
- LBP (101124968): lipopolysaccharide-binding protein [K05399]
- CD14 (101147111): monocyte differentiation antigen CD14 [K04391]
- LY96 (101129198): lymphocyte antigen 96 precursor [K05400]
- TLR4 (101148715): toll-like receptor 4 precursor [K10160]
- TIRAP (101139748): toll/interleukin-1 receptor domain-containing adapter protein [K05403]
- MYD88 (101141837): myeloid differentiation primary response protein MyD88 [K04729]
- IRAK4 (101141826): interleukin-1 receptor-associated kinase 4 isoform X1 [K04733; EC 2.7.11.1]
- IRAK1 (101140803): interleukin-1 receptor-associated kinase 1 isoform X1 [K04730; EC 2.7.11.1]
- TRAF6 (101152087): TNF receptor-associated factor 6 [K03175; EC 2.3.2.27]
- TAB1 (101138846): TGF-beta-activated kinase 1 and MAP3K7-binding protein 1 isoform X2 [K04403]
- TAB2 (101126531): TGF-beta-activated kinase 1 and MAP3K7-binding protein 2 [K04404]
- MAP3K7 (101144707): mitogen-activated protein kinase kinase kinase 7 isoform X2 [K04427; EC 2.7.11.25]
- CHUK (101137405): inhibitor of nuclear factor kappa-B kinase subunit alpha isoform X1 [K04467; EC 2.7.11.10]
- IKBKB (101141659): inhibitor of nuclear factor kappa-B kinase subunit beta isoform X1 [K07209; EC 2.7.11.10]
- IKBKG (101145841): NF-kappa-B essential modulator isoform X1 [K07210]
- 115932121: NF-kappa-B essential modulator-like [K07210]
- NFKBIA (101128204): NF-kappa-B inhibitor alpha [K04734]
- TICAM2 (101149137): TIR domain-containing adapter molecule 2 [K05409]
- TICAM1 (101143359): TIR domain-containing adapter molecule 1 [K05842]
- TRAF3 (101136595): TNF receptor-associated factor 3 [K03174]
- MIB2 (101150372): E3 ubiquitin-protein ligase MIB2 isoform X8 [K10645; EC 2.3.2.27]
- MIB1 (101124947): E3 ubiquitin-protein ligase MIB1 [K10645; EC 2.3.2.27]
- TANK (101135715): TRAF family member-associated NF-kappa-B activator [K12650]
- IKBKE (101125384): inhibitor of nuclear factor kappa-B kinase subunit epsilon isoform X1 [K07211; EC 2.7.11.10]
- TBK1 (101138038): serine/threonine-protein kinase TBK1 isoform X1 [K05410; EC 2.7.11.10]
- IRF7 (101138881): interferon regulatory factor 7 isoform X2 [K09447]
- IRF3 (101144709): interferon regulatory factor 3 isoform X2 [K05411]
- 101139336: interferon alpha-16 [K05414]
- 101140412: interferon alpha-5 [K05414]
- 101142673: interferon alpha-1/13 [K05414]
- IFNA8 (101142301): interferon alpha-8 [K05414]
- IFNA6 (101141176): interferon alpha-6 [K05414]
- 101141543: interferon alpha-1/13 [K05414]
- IFNA2 (101141916): interferon alpha-2 [K05414]
- IFNA21 (101137870): interferon alpha-21 [K05414]
- 101138981: interferon alpha-17 [K05414]
- 101139713: interferon alpha-14 [K05414]
- 115935827: interferon alpha-4 [K05414]
- 115935829: interferon alpha-4-like [K05414]
- 115935831: interferon alpha-16-like [K05414]
- 115935832: interferon alpha-7 [K05414]
- 115935833: interferon alpha-7 [K05414]
- 115935834: interferon alpha-7 [K05414]
- 134756937: interferon alpha [K05414]
- IFNB1 (101137136): interferon beta [K05415]
- CD36 (101124855): platelet glycoprotein 4 [K06259]
- PPARG (101134077): peroxisome proliferator-activated receptor gamma isoform X1 [K08530]
- RXRA (101128749): retinoic acid receptor RXR-alpha isoform X2 [K08524]
- RXRB (101143109): retinoic acid receptor RXR-beta isoform X2 [K08525]
- RXRG (101152695): retinoic acid receptor RXR-gamma isoform X2 [K08526]
- LYN (101145340): tyrosine-protein kinase Lyn isoform X1 [K05854; EC 2.7.10.2]
- PTK2 (101128620): focal adhesion kinase 1 isoform X1 [K05725; EC 2.7.10.2]
- VAV2 (101124128): guanine nucleotide exchange factor VAV2 isoform X1 [K05730]
- VAV1 (101142265): proto-oncogene vav isoform X1 [K05730]
- VAV3 (101139851): guanine nucleotide exchange factor VAV3 isoform X1 [K05730]
- TLR6 (101128798): toll-like receptor 6 isoform X1 [K10169]
- RAP1A (101125618): ras-related protein Rap-1A [K04353]
- RAP1B (101125880): ras-related protein Rap-1b isoform X1 [K07836]
- CCL5 (101125807): C-C motif chemokine 5 isoform X1 [K12499]
- 101139671: uncharacterized protein LOC101139671 [K05408]
- CCL3 (101153934): C-C motif chemokine 3 [K05408]
- 129533794: C-C motif chemokine 3-like 1 [K05408]
- 101134092: C-X-C motif chemokine 2 [K05505]
- CXCL1 (101131798): growth-regulated alpha protein [K05505]
- CXCL3 (101133388): C-X-C motif chemokine 3 [K05505]
- IL12A (101150677): interleukin-12 subunit alpha isoform X1 [K05406]
- IL12B (101141274): interleukin-12 subunit beta [K05425]
- NLRP3 (101125506): NACHT, LRR and PYD domains-containing protein 3 isoform X1 [K12800]
- IL18 (101138403): interleukin-18 isoform X3 [K05482]
- HSPA5 (101125975): endoplasmic reticulum chaperone BiP [K09490; EC 5.6.1.10]
- ATF6 (101144626): cyclic AMP-dependent transcription factor ATF-6 alpha isoform X1 [K09054]
- DDIT3 (101140706): DNA damage-inducible transcript 3 protein isoform X1 [K04452]
- ERO1A (101124686): ERO1-like protein alpha [K10950; EC 1.8.4.-]
- ITPR1 (101151145): inositol 1,4,5-trisphosphate receptor type 1 isoform X1 [K04958]
- CAMK2D (101134676): calcium/calmodulin-dependent protein kinase type II subunit delta isoform X29 [K04515; EC 2.7.11.17]
- CAMK2A (101153594): calcium/calmodulin-dependent protein kinase type II subunit alpha isoform X1 [K04515; EC 2.7.11.17]
- CAMK2B (101148194): calcium/calmodulin-dependent protein kinase type II subunit beta isoform X1 [K04515; EC 2.7.11.17]
- CAMK2G (101136547): calcium/calmodulin-dependent protein kinase type II subunit gamma isoform X1 [K04515; EC 2.7.11.17]
- EIF2AK3 (101147776): eukaryotic translation initiation factor 2-alpha kinase 3 [K08860; EC 2.7.11.1]
- EIF2S1 (101129388): eukaryotic translation initiation factor 2 subunit 1 [K03237]
- ATF4 (101139584): cyclic AMP-dependent transcription factor ATF-4 [K04374]
- 101153927: cyclic AMP-dependent transcription factor ATF-4 [K04374]
- ERN1 (101133025): serine/threonine-protein kinase/endoribonuclease IRE1 [K08852; EC 2.7.11.1, 3.1.26.-]
- TRAF2 (101144745): TNF receptor-associated factor 2 isoform X1 [K03173; EC 2.3.2.27]
- MAP3K5 (101147354): mitogen-activated protein kinase kinase kinase 5 isoform X1 [K04426; EC 2.7.11.25]
- XBP1 (101152414): LOW QUALITY PROTEIN: X-box-binding protein 1 [K09027]
- ABCA1 (101151472): phospholipid-transporting ATPase ABCA1 [K05641]
- ABCG1 (101138600): ATP-binding cassette sub-family G member 1 isoform X2 [K05679]
- NFE2L2 (101145508): nuclear factor erythroid 2-related factor 2 isoform X2 [K05638]
- PYCARD (101128578): apoptosis-associated speck-like protein containing a CARD [K12799]
- 101136563: caspase-1 isoform X1 [K01370; EC 3.4.22.36]
- VLDLR (101139335): very low-density lipoprotein receptor isoform X2 [K20053]
- PDPK1 (101147096): 3-phosphoinositide-dependent protein kinase 1 isoform X1 [K06276; EC 2.7.11.1]
- 101147811: LOW QUALITY PROTEIN: putative 3-phosphoinositide-dependent protein kinase 2 [K06276; EC 2.7.11.1]
- GSK3B (101125534): glycogen synthase kinase-3 beta isoform X1 [K03083; EC 2.7.11.26]
- NFATC1 (101147593): nuclear factor of activated T-cells, cytoplasmic 1 isoform X1 [K04446]
- NFATC2 (101131247): nuclear factor of activated T-cells, cytoplasmic 2 isoform X1 [K17332]
- NFATC3 (101142854): nuclear factor of activated T-cells, cytoplasmic 3 isoform X1 [K17333]
- PLCB2 (101140350): 1-phosphatidylinositol 4,5-bisphosphate phosphodiesterase beta-2 isoform X1 [K05858; EC 3.1.4.11]
- PLCB1 (101153613): 1-phosphatidylinositol 4,5-bisphosphate phosphodiesterase beta-1 isoform X1 [K05858; EC 3.1.4.11]
- PLCB3 (101129357): 1-phosphatidylinositol 4,5-bisphosphate phosphodiesterase beta-3 [K05858; EC 3.1.4.11]
- PLCB4 (101154323): 1-phosphatidylinositol 4,5-bisphosphate phosphodiesterase beta-4 [K05858; EC 3.1.4.11]
- PLCG1 (101135199): 1-phosphatidylinositol 4,5-bisphosphate phosphodiesterase gamma-1 isoform X1 [K01116; EC 3.1.4.11]
- CALML3 (101151475): calmodulin-like protein 3 [K02183]
- CALML5 (101151113): calmodulin-like protein 5 [K02183]
- CALML4 (101139397): calmodulin-like protein 4 isoform X1 [K02183]
- 101140627: calmodulin-2-like [K02183]
- CALM2 (101139013): calmodulin-2 isoform X1 [K02183]
- CALM1 (101149474): calmodulin-1 [K02183]
- CALM3 (129528583): calmodulin-3 [K02183]
- CALML6 (129532589): calmodulin-like protein 6 isoform X1 [K02183]
- PPP3CA (101144930): serine/threonine-protein phosphatase 2B catalytic subunit alpha isoform isoform X1 [K04348; EC 3.1.3.16]
- PPP3CC (101146305): serine/threonine-protein phosphatase 2B catalytic subunit gamma isoform isoform X1 [K04348; EC 3.1.3.16]
- PPP3CB (101132713): serine/threonine-protein phosphatase 2B catalytic subunit beta isoform isoform X1 [K04348; EC 3.1.3.16]
- PPP3R2 (101144871): calcineurin subunit [K06268]
- PPP3R1 (115933538): calcineurin subunit [K06268]
- TNFSF10 (101130096): tumor necrosis factor ligand superfamily member 10 isoform X1 [K04721]
- TNFRSF10A (101146659): tumor necrosis factor receptor superfamily member 10A [K04722]
- TNFRSF10B (101141415): tumor necrosis factor receptor superfamily member 10B [K04722]
- TNFRSF1A (101149216): tumor necrosis factor receptor superfamily member 1A [K03158]
- FASLG (101137781): tumor necrosis factor ligand superfamily member 6 isoform X1 [K04389]
- CASP8 (101138898): caspase-8 isoform X1 [K04398; EC 3.4.22.61]
- BID (101142032): BH3-interacting domain death agonist [K04726]
- CYCS (101135431): cytochrome c [K08738]
- 101152462: cytochrome c-like [K08738]
- 101129170: cytochrome c-like [K08738]
- 109025909: cytochrome c [K08738]
- 109027916: cytochrome c-like [K08738]
- 115932158: cytochrome c-like [K08738]
- 101146129: cytochrome c [K08738]
- 129524120: cytochrome c [K08738]
- 129527250: cytochrome c [K08738]
- 129526436: cytochrome c [K08738]
- 129526136: cytochrome c [K08738]
- 115933428: cytochrome c [K08738]
- 109023149: cytochrome c [K08738]
- APAF1 (101135722): apoptotic protease-activating factor 1 isoform X1 [K02084]
- CASP9 (101130414): caspase-9 isoform X1 [K04399; EC 3.4.22.62]
- CASP6 (101149243): caspase-6 isoform X1 [K04396; EC 3.4.22.59]
- CASP3 (101126742): caspase-3 isoform X1 [K02187; EC 3.4.22.56]
- CASP7 (101147760): caspase-7 isoform X1 [K04397; EC 3.4.22.60]
- TP53 (101133524): cellular tumor antigen p53 isoform X3 [K04451]

## Compounds on the reference map, across all species
Hydrogen peroxide; Calcium cation; Cholesterol; Lipopolysaccharide; Triacylglycerol; Superoxide; Phospholipid; D-myo-Inositol 1,4,5-trisphosphate; Cholesterol ester; Phosphatidylinositol-3,4,5-trisphosphate; [Protein]-N(epsilon)-(carboxymethyl)lysine; [Protein]-N(epsilon)-(carboxyethyl)lysine; [Protein]-pyrraline; [Protein]-pentosidine

The pathway described above: Lipid and atherosclerosis - Gorilla gorilla gorilla (western lowland gorilla)
KEGG pathway ggo05417
Class: Human Diseases > Cardiovascular disease

Atherosclerosis is a chronic inflammatory disease marked by a narrowing of the arteries from lipid-rich plaques present within the walls of arterial blood vessels. It represents the root cause of the majority of cardiovascular diseases (CVDs) and their complications, including conditions such as coronary artery disease, myocardial infarction and stroke.  An elevated level of low density lipoprotein (LDL) cholesterol constitutes a major risk factor for genesis of atherosclerosis. LDL can accumulate within the blood vessel wall and undergo modification by oxidation. Oxidized LDL (oxLDL) leads to endothelial dysfunction leading to expression of adhesion molecules and recruitment of monocyte in subendothelial space. The monocytes proliferate, differentiate into macrophages, and take up the lipoproteins, forming cholesterol-engorged "foam cells." With the time, the foam cells die, leaving a 'necrotic core' of crystalline cholesterol and cell debris. Smooth muscle cells proliferate and migrate into the region, laying down a protective cap over the lesion. Lectin-like oxidized low-density lipoprotein receptor-1 (LOX-1), which mediates the recognition and internalization of oxLDL, is involved in all of these events critical in the pathogenesis of atherosclerosis.

## Related pathways
- Calcium signaling pathway; p53 signaling pathway; Protein processing in endoplasmic reticulum; PI3K-Akt signaling pathway; Apoptosis; Toll-like receptor signaling pathway; NOD-like receptor signaling pathway; TNF signaling pathway; Leukocyte transendothelial migration; Fat digestion and absorption; Cholesterol metabolism; Fluid shear stress and atherosclerosis
